A KEGG organism pathway
Organism: Penicillium oxalicum (Eukaryotes > Fungi > Ascomycetes > Eurotiomycetes)
Genes are placed on KEGG's reference pathway by orthology. The organism may not use every step.
Only part of this genome's gene assignments is listed here.

Reaction sequence 1 (genes listed for only part of it):
1) (6Z,9Z,12Z,15Z,18Z,21Z)-Tetracosahexaenoyl-CoA => (2E,6Z,9Z,12Z,15Z,18Z,21Z)-Tetracosaheptaenoyl-CoA. (6Z,9Z,12Z,15Z,18Z,21Z)-Tetracosahexaenoyl-CoA + Oxygen <=> (2E,6Z,9Z,12Z,15Z,18Z,21Z)-Tetracosaheptaenoyl-CoA + Hydrogen peroxide (R07934, EC 1.3.3.6). Catalysed by acyl-CoA oxidase: POX_b02841, POX_e06199.
2) (2E,6Z,9Z,12Z,15Z,18Z,21Z)-Tetracosaheptaenoyl-CoA => (3R,6Z,9Z,12Z,15Z,18Z,21Z)-3-Hydroxytetracosahexaenoyl-CoA. Reaction R07935.
3) (3R,6Z,9Z,12Z,15Z,18Z,21Z)-3-Hydroxytetracosahexaenoyl-CoA => (6Z,9Z,12Z,15Z,18Z,21Z)-3-Oxotetracosahexaenoyl-CoA. Reaction R07936.
4) (6Z,9Z,12Z,15Z,18Z,21Z)-3-Oxotetracosahexaenoyl-CoA => (4Z,7Z,10Z,13Z,16Z,19Z)-Docosahexaenoyl-CoA. (4Z,7Z,10Z,13Z,16Z,19Z)-Docosahexaenoyl-CoA + Acetyl-CoA <=> CoA + (6Z,9Z,12Z,15Z,18Z,21Z)-3-Oxotetracosahexaenoyl-CoA (R07937, EC 2.3.1.16, 2.3.1.176). Catalysed by acetyl-CoA acyltransferase 1: POX_a01565, POX_c04305; sterol carrier protein 2: POX_f08014.
5) New starting compound: (6Z,9Z,12Z,15Z,18Z)-Tetracosapentaenoyl-CoA => (2E,6Z,9Z,12Z,15Z,18Z)-Tetracosahexaenoyl-CoA. (6Z,9Z,12Z,15Z,18Z)-Tetracosapentaenoyl-CoA + Oxygen <=> (2E,6Z,9Z,12Z,15Z,18Z)-Tetracosahexaenoyl-CoA + Hydrogen peroxide (R07950, EC 1.3.3.6). Catalysed by acyl-CoA oxidase: POX_b02841, POX_e06199.
6) (2E,6Z,9Z,12Z,15Z,18Z)-Tetracosahexaenoyl-CoA => (3R,6Z,9Z,12Z,15Z,18Z)-3-Hydroxytetracosapentaenoyl-CoA. Reaction R07951.
7) (3R,6Z,9Z,12Z,15Z,18Z)-3-Hydroxytetracosapentaenoyl-CoA => (6Z,9Z,12Z,15Z,18Z)-3-Oxotetracosapentaenoyl-CoA. Reaction R07952.
8) (6Z,9Z,12Z,15Z,18Z)-3-Oxotetracosapentaenoyl-CoA => (4Z,7Z,10Z,13Z,16Z)-Docosapentaenoyl-CoA. (4Z,7Z,10Z,13Z,16Z)-Docosapentaenoyl-CoA + Acetyl-CoA <=> CoA + (6Z,9Z,12Z,15Z,18Z)-3-Oxotetracosapentaenoyl-CoA (R07953, EC 2.3.1.16, 2.3.1.176). Catalysed by acetyl-CoA acyltransferase 1: POX_a01565, POX_c04305; sterol carrier protein 2: POX_f08014.

Further reactions:
Palmitoyl-CoA => 3-Oxostearoyl-CoA + CO2 + CoA. Malonyl-CoA + Palmitoyl-CoA <=> 3-Oxostearoyl-CoA + CoA + CO2 (R07758, EC 2.3.1.199). Catalysed by fatty acid elongase 3: POX_a00121.
3-Oxostearoyl-CoA + NADPH + H+ => NADP+ + 3-Hydroxyoctadecanoyl-CoA. 3-Oxostearoyl-CoA + NADPH + H+ <=> 3-Hydroxyoctadecanoyl-CoA + NADP+ (R07759, EC 1.1.1.330). Catalysed by 17beta-estradiol 17-dehydrogenase / very-long-chain 3-oxoacyl-CoA reductase: POX_e07173.
3-Hydroxyoctadecanoyl-CoA => (2E)-Octadecenoyl-CoA. 3-Hydroxyoctadecanoyl-CoA <=> (2E)-Octadecenoyl-CoA + H2O (R07760, EC 4.2.1.134). Catalysed by very-long-chain (3R)-3-hydroxyacyl-CoA dehydratase: POX_f08081.
NADPH + H+ + (2E)-Octadecenoyl-CoA => Stearoyl-CoA. (2E)-Octadecenoyl-CoA + NADPH + H+ <=> Stearoyl-CoA + NADP+ (R07761, EC 1.3.1.93). Catalysed by very-long-chain enoyl-CoA reductase: POX_d06055.
Stearoyl-CoA => Oleoyl-CoA. Stearoyl-CoA + 2 Ferrocytochrome b5 + Oxygen + 2 H+ <=> Oleoyl-CoA + 2 Ferricytochrome b5 + 2 H2O (R02222, EC 1.14.19.1). Catalysed by stearoyl-CoA desaturase (Delta-9 desaturase): POX_e06171, POX_e06236, POX_e06680.
Links Oleoyl-CoA and Linoleoyl-CoA. Oleoyl-CoA + 2 Ferrocytochrome b5 + Oxygen + 2 H+ <=> Linoleoyl-CoA + 2 Ferricytochrome b5 + 2 H2O (R11043, EC 1.14.19.6). Catalysed by omega-6 fatty acid desaturase / acyl-lipid omega-6 desaturase (Delta-12 desaturase): POX_c04082.
Links Linoleoyl-CoA and (9Z,12Z,15Z)-Octadecatrienoyl-CoA. Linoleoyl-CoA + 2 Ferrocytochrome b5 + Oxygen + 2 H+ <=> (9Z,12Z,15Z)-Octadecatrienoyl-CoA + 2 Ferricytochrome b5 + 2 H2O (R12205, EC 1.14.19.-). Catalysed by bifunctional Delta-12/omega-3 fatty acid desaturase: POX_d06013.
Palmitoyl-CoA => Palmitoleoyl-CoA. Palmitoyl-CoA + 2 Ferrocytochrome b5 + Oxygen + 2 H+ <=> Palmitoleoyl-CoA + 2 Ferricytochrome b5 + 2 H2O (R12173, EC 1.14.19.1). Catalysed by stearoyl-CoA desaturase (Delta-9 desaturase): POX_e06171, POX_e06236, POX_e06680.

This pathway is Biosynthesis of unsaturated fatty acids - Penicillium oxalicum.
KEGG pathway pou01040
Class: Metabolism > Lipid metabolism

Modules complete in this genome:
Fatty acid elongation in endoplasmic reticulum (M00415)
